Cofactor and Prosthetic Group Biosynthesis in Xenorhabdus cabanillasii JM26
Subsystem of EMBL GEMs Xenorhabdus cabanillasii JM26, a genome-scale metabolic model of Xenorhabdus cabanillasii JM26. It holds 168 reactions and 160 genes.
The model file names no subsystems; reactions are grouped by the subsystem or pathway that their identifiers have in BiGG, VMH, KEGG or MetaCyc, so a group may be only a fragment of its pathway.

- Chorismate + L-Glutamine -> 4-amino-4-deoxychorismate + L-Glutamate in the cytosol. 4-amino-4-deoxychorismate synthase (EC 2.6.1.85), encoded by WP_038264928.1 and WP_038269479.1.
- 4-amino-4-deoxychorismate -> 4-Aminobenzoate + H+ + Pyruvate in the cytosol. 4-aminobenzoate synthase (EC 4.1.3.38), encoded by WP_038260330.1 or WP_084766407.1.
- 4-Aminobenzoate + 6-hydroxymethyl-dihydropterin pyrophosphate -> Dihydropteroate + Diphosphate in the cytosol. Dihydropteroate synthase (EC 2.5.1.15), encoded by WP_038261487.1.
- ATP + Dihydropteroate + L-Glutamate -> ADP + 7,8-Dihydrofolate + H+ + Phosphate in the cytosol. Dihydrofolate synthase (EC 6.3.2.17), encoded by WP_038264862.1.
- 7,8-Dihydrofolate + H+ + NADPH <-> NADP+ + 5,6,7,8-Tetrahydrofolate in the cytosol. Dihydrofolate reductase (EC 1.5.1.3), encoded by WP_038259839.1.
- Glyceraldehyde 3-phosphate + H+ + Pyruvate -> CO2 + 1-deoxy-D-xylulose 5-phosphate in the cytosol. 1-deoxy-D-xylulose 5-phosphate synthase (EC 2.2.1.7), encoded by WP_038262151.1.
- 1-deoxy-D-xylulose 5-phosphate + H+ + NADPH -> 2-C-methyl-D-erythritol 4-phosphate + NADP+ in the cytosol. 1-deoxy-D-xylulose reductoisomerase (EC 1.1.1.267), encoded by WP_038259376.1.
- 2-C-methyl-D-erythritol 4-phosphate + CTP + H+ -> 4-(cytidine 5'-diphospho)-2-C-methyl-D-erythritol + Diphosphate in the cytosol. 2-C-methyl-D-erythritol 4-phosphate cytidylyltransferase (EC 2.7.7.60), encoded by WP_038269105.1.
- 4-(cytidine 5'-diphospho)-2-C-methyl-D-erythritol + ATP -> 2-phospho-4-(cytidine 5'-diphospho)-2-C-methyl-D-erythritol + ADP + H+ in the cytosol. 4-(cytidine 5'-diphospho)-2-C-methyl-D-erythritol kinase (EC 2.7.1.148), encoded by WP_038262690.1.
- 2-phospho-4-(cytidine 5'-diphospho)-2-C-methyl-D-erythritol -> 2-C-methyl-D-erythritol 2,4-cyclodiphosphate + CMP in the cytosol. 2-C-methyl-D-erythritol 2,4-cyclodiphosphate synthase (EC 4.6.1.12), encoded by WP_038269108.1.
- 2-C-methyl-D-erythritol 2,4-cyclodiphosphate + NADH -> 1-hydroxy-2-methyl-2-(E)-butenyl 4-diphosphate + H2O + NAD+ in the cytosol. 2C-methyl-D-erythritol 2,4 cyclodiphosphate dehydratase, encoded by WP_038267899.1.
- H+ + 1-hydroxy-2-methyl-2-(E)-butenyl 4-diphosphate + NADH -> Dimethylallyl diphosphate + H2O + NAD+ in the cytosol. 1-hydroxy-2-methyl-2-(E)-butenyl 4-diphosphate reductase (dmpp) (EC 1.17.1.2), encoded by WP_038269280.1 or WP_038269722.1.
- Dimethylallyl diphosphate + Isopentenyl diphosphate -> Geranyl diphosphate + Diphosphate in the cytosol. Dimethylallyltranstransferase (EC 2.5.1.1), encoded by WP_038262305.1.
- Geranyl diphosphate + Isopentenyl diphosphate -> Farnesyl diphosphate + Diphosphate in the cytosol. Geranyltranstransferase (EC 2.5.1.10), encoded by WP_038262305.1.
- Farnesyl diphosphate + H2O + Protoheme -> Heme O + Diphosphate in the cytosol. Heme O synthase (EC 2.5.1.-), encoded by WP_038262170.1.
- Farnesyl diphosphate + 5 Isopentenyl diphosphate -> All-trans-Octaprenyl diphosphate + 5 Diphosphate in the cytosol. Octaprenyl pyrophosphate synthase (EC 2.5.1.90), encoded by WP_038261463.1.
- 1,4-Dihydroxy-2-naphthoate + H+ + All-trans-Octaprenyl diphosphate -> 2-Demethylmenaquinol 8 + CO2 + Diphosphate in the cytosol. 1,4-dihydroxy-2-naphthoate octaprenyltransferase (EC 2.5.1.74), encoded by WP_038259704.1.
- 2-Demethylmenaquinol 8 + S-Adenosyl-L-methionine -> S-Adenosyl-L-homocysteine + H+ + Menaquinol 8 in the cytosol. S-adenosylmethione:2-demthylmenaquinole methyltransferase (menaquinone 8) (EC 2.1.1.163), encoded by WP_038262302.1.
- 4-Hydroxybenzoate + All-trans-Octaprenyl diphosphate -> 3-Octaprenyl-4-hydroxybenzoate + Diphosphate in the cytosol. Hydroxybenzoate octaprenyltransferase (EC 2.5.1.39), encoded by WP_038260252.1.
- 3-Octaprenyl-4-hydroxybenzoate + H+ -> 2-Octaprenylphenol + CO2 in the cytosol. Octaprenyl-hydroxybenzoate decarboxylase (EC 4.1.1.98), encoded by WP_038262958.1 or WP_038264852.1 or (WP_038262958.1 and WP_038264852.1).
- 2-Octaprenylphenol + 0.5 O2 -> 2-Octaprenyl-6-hydroxyphenol in the cytosol. 2-Octaprenylphenol hydroxylase, encoded by WP_038262135.1.
- Farnesyl diphosphate + 8 Isopentenyl diphosphate -> 8 Diphosphate + Undecaprenyl diphosphate in the cytosol. Undecaprenyl diphosphate synthase (EC 2.5.1, 2.5.1.31, 2.5.1.), encoded by WP_038259374.1.
- Isopentenyl diphosphate <-> Dimethylallyl diphosphate in the cytosol. Isopentenyl-diphosphate D-isomerase (EC 5.3.3.2), encoded by WP_051502336.1.
- H+ + 1-hydroxy-2-methyl-2-(E)-butenyl 4-diphosphate + NADH -> H2O + Isopentenyl diphosphate + NAD+ in the cytosol. 1-hydroxy-2-methyl-2-(E)-butenyl 4-diphosphate reductase (ipdp) (EC 1.17.1.2), encoded by WP_038269280.1 or WP_038269722.1.
- 2-C-methyl-D-erythritol 2,4-cyclodiphosphate + 2 Flavodoxin reduced + H+ -> 2 Flavodoxin semi oxidized + 1-hydroxy-2-methyl-2-(E)-butenyl 4-diphosphate + H2O in the cytosol. 2C-methyl-D-erythritol 2,4 cyclodiphosphate dehydratase, encoded by (WP_038259895.1 and WP_038267899.1) or (WP_038267899.1 and WP_038270096.1).
- 1-deoxy-D-xylulose 5-phosphate + NAD+ + O-Phospho-4-hydroxy-L-threonine -> CO2 + H+ + 2 H2O + NADH + Pyridoxine 5'-phosphate + Phosphate in the cytosol. Pyridoxine 5'-phosphate synthase, encoded by WP_038259672.1 and WP_038259843.1.
- O2 + Pyridoxine 5'-phosphate -> Hydrogen peroxide + Pyridoxal 5'-phosphate in the cytosol. Pyridoxine 5'-phosphate oxidase (EC 1.4.3.5), encoded by WP_038259528.1 or WP_038265696.1.
- D-Alanine + Pyridoxal 5'-phosphate -> Pyridoxamine 5'-phosphate + Pyruvate in the cytosol. D-alanine transaminase, encoded by WP_038267834.1.
- H2O + O2 + Pyridoxamine 5'-phosphate -> Hydrogen peroxide + Ammonium + Pyridoxal 5'-phosphate in the cytosol. Pyridoxamine 5'-phosphate oxidase (EC 1.4.3.5), encoded by WP_038259528.1 or WP_038265696.1.
- L-Alanine + Pyridoxal 5'-phosphate -> Pyridoxamine 5'-phosphate + Pyruvate in the cytosol. Alanine transaminase, encoded by WP_038267834.1.
- H2O + Pyridoxal 5'-phosphate -> Phosphate + Pyridoxal in the cytosol. Pyridoxal 5-phosphate phosphatase (EC 3.1.3.74), encoded by WP_038262059.1 or WP_038264610.1.
- ATP + Pyridoxal -> ADP + H+ + Pyridoxal 5'-phosphate in the cytosol. Pyridoxal kinase (EC 2.7.1.35), encoded by WP_038265708.1.
- H2O + Pyridoxine 5'-phosphate -> Phosphate + Pyridoxine in the cytosol. Pyridoxine 5-phosphate phosphatase (EC 3.1.3.74), encoded by WP_038262059.1.
- ATP + Pyridoxine -> ADP + H+ + Pyridoxine 5'-phosphate in the cytosol. Pyridoxine kinase (EC 2.7.1.35), encoded by WP_038265708.1.
- ATP + L-Cysteine + 1-deoxy-D-xylulose 5-phosphate + L-Tyrosine -> 4-Methyl-5-(2-phosphoethyl)-thiazole + L-Alanine + AMP + CO2 + H+ + H2O + Diphosphate + 4-Hydroxy-benzyl alcohol in the cytosol. Thiazole phosphate synthesis, encoded by WP_038262925.1 or (WP_038260685.1 and WP_038260691.1 and WP_038260694.1 and WP_038262156.1 and WP_038262159.1) or (WP_038259428.1 and WP_038260688.1 and WP_038260691.1 and WP_038260694.1 and WP_038262156.1 and WP_038267843.1).
- 2-Methyl-4-amino-5-hydroxymethylpyrimidine diphosphate + 4-Methyl-5-(2-phosphoethyl)-thiazole + H+ -> Diphosphate + Thiamin monophosphate in the cytosol. Thiamine-phosphate diphosphorylase (EC 2.5.1.3), encoded by WP_051502263.1.
- ATP + Thiamin monophosphate -> ADP + Thiamine diphosphate in the cytosol. Thiamine-phosphate kinase (EC 2.7.4.16), encoded by WP_038262156.1 or WP_038262925.1.
- 2-Oxoglutarate + H+ + Thiamine diphosphate -> CO2 + Succinate semialdehyde-thiamin diphosphate anion in the cytosol. 2-oxoglutarate decarboxylase (EC 4.1.1.71), encoded by WP_038261787.1.
- Isochorismate + Succinate semialdehyde-thiamin diphosphate anion -> 2-Succinyl-6-hydroxy-2,4-cyclohexadiene-1-carboxylate + Pyruvate + Thiamine diphosphate in the cytosol. 2-succinyl-6-hydroxy-2,4-cyclohexadiene 1-carboxylate synthase, encoded by WP_038261787.1.
- 2-Succinyl-6-hydroxy-2,4-cyclohexadiene-1-carboxylate -> H2O + O-Succinylbenzoate in the cytosol. O-succinylbenzoate-CoA synthase (EC 4.2.1.113), encoded by WP_038261132.1.
- ATP + CoA + O-Succinylbenzoate -> AMP + Diphosphate + O-Succinylbenzoyl-CoA in the cytosol. O-succinylbenzoate-CoA ligase (EC 6.2.1.26), encoded by WP_038261129.1 or WP_038269205.1.
- H+ + O-Succinylbenzoyl-CoA -> 1,4-dihydroxy-2-napthoyl-CoA + H2O in the cytosol. 1,4-dihydroxy-2-napthoyl-CoA synthase, encoded by WP_038261134.1.
- 1,4-dihydroxy-2-napthoyl-CoA + H2O -> CoA + 1,4-Dihydroxy-2-naphthoate + H+ in the cytosol. 1,4-dihydroxy-2-napthoyl-CoA thioesterase, encoded by WP_038263178.1.
- O-Succinylbenzoyl-CoA -> CoA + 1,4-Dihydroxy-2-naphthoate in the cytosol. Naphthoate synthase (EC 4.1.3.36), encoded by WP_038261134.1.
- H2O + Thiamine diphosphate -> H+ + Phosphate + Thiamin monophosphate in the cytosol. Thiamin pyrophosphatase (EC 3.6.1.15), encoded by WP_038269898.1.
- ATP + Dehydroglycine + 1-deoxy-D-xylulose 5-phosphate + H+ + IscS with bound sulfur + NADPH -> 4-Methyl-5-(2-phosphoethyl)-thiazole + AMP + CO2 + 2 H2O + IscS sulfur acceptor protein + NADP+ + Diphosphate in the cytosol. Thiazole phosphate synthesis, encoded by WP_038259428.1 and WP_038260688.1 and WP_038260694.1 and WP_038262156.1 and WP_038267843.1.
- L-Cysteine + IscS sulfur acceptor protein -> L-Alanine + IscS with bound sulfur in the cytosol. ISC Cysteine desulfuration, encoded by WP_038267843.1.
- [2Fe-1S] desulfurated iron-sulfur cluster + IscS with bound sulfur + IscU scaffold protein -> 4 H+ + IscS sulfur acceptor protein + IscU with bound [2Fe-2S] cluster in the cytosol. ISC [2Fe-2S] regeneration, encoded by WP_038267843.1 and WP_038267846.1.
- FADH2 + 2 Fe2+ + 2 IscS with bound sulfur + IscU with bound [2Fe-2S] cluster -> FAD + 6 H+ + 2 IscS sulfur acceptor protein + IscU with two bound [2Fe-2S] clusters in the cytosol. ISC [2Fe-2S] Synthesis II, encoded by WP_038267187.1 and WP_038267843.1 and WP_038267846.1.
- FADH2 + 2 H+ + IscU with two bound [2Fe-2S] clusters -> FAD + IscU with bound [4Fe-4S] cluster in the cytosol. ISC [4Fe-4S] Reduction, encoded by WP_038267846.1.
- 4 H+ + IscU with bound [4Fe-4S] cluster -> [4Fe-4S] iron-sulfur cluster + IscU scaffold protein in the cytosol. ISC [4Fe-4S] Transfer, encoded by WP_038267846.1 and WP_038267861.1.
- [4Fe-4S] iron-sulfur cluster + 2 S-Adenosyl-L-methionine + H+ + NAD+ + Octanoate (protein bound) -> [2Fe-2S] iron-sulfur cluster + 2 5'-Deoxyadenosine + 2 Fe2+ + Lipoate (protein bound) + 2 L-Methionine + NADH in the cytosol. Lipoate synthase, encoded by WP_038260083.1.
- [2Fe-2S] iron-sulfur cluster + S-Adenosyl-L-methionine + Dethiobiotin -> [2Fe-1S] desulfurated iron-sulfur cluster + Biotin + 5'-Deoxyadenosine + H+ + L-Methionine in the cytosol. Biotin synthase, encoded by WP_038262047.1.
- Dethiobiotin + 2 Sulfur <-> Biotin + Hydrogen sulfide in the cytosol. Biotin synthase (EC 2.8.1.6), no gene assigned.
- 5'-Deoxyadenosine + H2O -> 5'-deoxyribose + Adenine in the cytosol. 5'-deoxyadenosine nuclosidase, encoded by WP_038259281.1.
- Fe2+ + Protoporphyrin -> 2 H+ + Protoheme in the cytosol. Ferrochelatase (EC 4.99.1.1), encoded by WP_038262283.1.
- Fe2+ + Sirohydrochlorin -> 3 H+ + Siroheme in the cytosol. Sirohydrochlorin ferrochelatase (EC 4.99.1.4), encoded by WP_038269089.1.
- 4 H+ + IscU with bound [2Fe-2S] cluster -> [2Fe-2S] iron-sulfur cluster + IscU scaffold protein in the cytosol. ISC [2Fe-2S] Transfer, encoded by WP_038267846.1 and WP_038267861.1.
- IscS with bound sulfur + MoaD Protein with bound AMP + NADH -> AMP + IscS sulfur acceptor protein + MoaD Protein with thiocarboxylate + NAD+ in the cytosol. MoaD sulfuration (nadh, assumed), encoded by WP_038262027.1 and WP_038267843.1.
- Cyclic pyranopterin monophosphate + Cu2+ + 2 MoaD Protein with thiocarboxylate -> 5 H+ + 2 MoaD Protein with carboxylate + Molybdopterin in the cytosol. Molybdopterin synthase, encoded by WP_038262025.1 and WP_038262027.1.
- ATP + H+ + MoaD Protein with carboxylate -> MoaD Protein with bound AMP + Diphosphate in the cytosol. Molybdopterin synthase sulfurylase, encoded by WP_038264391.1.
- ATP + H+ + Molybdopterin -> Adenylated molybdopterin + Diphosphate in the cytosol. Molybdopterin adenylyltransferase (EC 2.7.7.75), encoded by WP_038269693.1.
- Molybdenum cofactor + Adenylated molybdopterin -> AMP + Bis-molybdenum cofactor + Cu2+ in the cytosol. Bis-molybdenum cofactor synthase, encoded by WP_038264437.1.
- Bis-molybdenum cofactor + GTP + H+ -> Bis-molybdopterin mono-guanine dinucleotide + Diphosphate in the cytosol. Bis-molybdopterin guanine dinucleotide synthase (single GDP), encoded by WP_038269491.1 or (WP_038269491.1 and WP_038269493.1).
- Bis-molybdopterin mono-guanine dinucleotide + GTP + H+ -> Bis-molybdopterin guanine dinucleotide + Diphosphate in the cytosol. Bis-molybdopterin guanine dinucleotide synthase, encoded by WP_038269491.1 or (WP_038269491.1 and WP_038269493.1).
- 2 H+ + Molybdate + Adenylated molybdopterin -> AMP + Cu2+ + H2O + Molybdenum cofactor in the cytosol. Molybdenum cofactor synthase, encoded by WP_038264437.1.
- ATP + L-Cysteine + L-Glutamate -> ADP + Gamma-L-Glutamyl-L-cysteine + H+ + Phosphate in the cytosol. Gamma-glutamylcysteine synthetase (EC 6.3.2.2), encoded by WP_038262409.1.
- ATP + Gamma-L-Glutamyl-L-cysteine + Glycine -> ADP + Reduced glutathione + H+ + Phosphate in the cytosol. Glutathione synthetase (EC 6.3.2.3), encoded by WP_038263307.1.
- Formaldehyde + Reduced glutathione <-> Hydroxymethylglutathione in the cytosol. Formaldehyde glutathione ligase (spontaneous) (EC 4.4.1.22), spontaneous (no gene).
- Hydroxymethylglutathione + NAD+ <-> S-Formylglutathione + H+ + NADH in the cytosol. Formaldehyde dehydrogenase (EC 1.1.1, 1.1.1.284), encoded by WP_038260518.1.
- S-Formylglutathione + H2O -> Formate + Reduced glutathione + H+ in the cytosol. S-Formylglutathione hydralase (EC 3.1.2.12), encoded by WP_038260520.1.
- Oxidized glutathione + H+ + NADPH <-> 2 Reduced glutathione + NADP+ in the cytosol. Glutathione oxidoreductase (EC 1.8.1.7), encoded by WP_038269510.1.
- ATP + L-Glutamate + TRNA (Glu) -> AMP + L-Glutamyl-tRNA(Glu) + Diphosphate in the cytosol. Glutamyl-tRNA synthetase (EC 6.1.1.24), encoded by WP_038267422.1.
- L-Glutamyl-tRNA(Glu) + H+ + NADPH -> L-Glutamate 1-semialdehyde + NADP+ + TRNA (Glu) in the cytosol. Glutamyl-tRNA reductase (EC 1.2.1.70), encoded by WP_038262696.1.
- L-Glutamate 1-semialdehyde <-> 5-Amino-4-oxopentanoate in the cytosol. Glutamate-1-semialdehyde aminotransferase (EC 5.4.3.8), encoded by WP_038264834.1 or WP_038269424.1.
- 2 5-Amino-4-oxopentanoate -> H+ + 2 H2O + Porphobilinogen in the cytosol. Porphobilinogen synthase (EC 4.2.1.24), encoded by WP_038262148.1.
- H2O + 4 Porphobilinogen -> Hydroxymethylbilane + 4 Ammonium in the cytosol. Hydroxymethylbilane synthase (EC 4.3.1.8), encoded by WP_038267181.1.
- Hydroxymethylbilane -> H2O + Uroporphyrinogen III in the cytosol. Uroporphyrinogen-III synthase (EC 4.2.1.75), encoded by WP_038267178.1.
- 2 S-Adenosyl-L-methionine + Uroporphyrinogen III -> 2 S-Adenosyl-L-homocysteine + Dihydrosirohydrochlorin + H+ in the cytosol. Uroporphyrinogen methyltransferase (EC 2.1.1.107), encoded by WP_038267175.1 or WP_038269089.1.
- Dihydrosirohydrochlorin + NAD+ -> H+ + NADH + Sirohydrochlorin in the cytosol. Sirohydrochlorin dehydrogenase (NAD) (EC 1.3.1.76), encoded by WP_038269089.1.
- 4 H+ + Uroporphyrinogen III -> 4 CO2 + Coproporphyrinogen III in the cytosol. Uroporphyrinogen decarboxylase (uroporphyrinogen III) (EC 4.1.1.37), encoded by WP_038260677.1.
- Coproporphyrinogen III + 2 H+ + O2 -> 2 CO2 + 2 H2O + Protoporphyrinogen IX in the cytosol. Coproporphyrinogen oxidase (O2 required) (EC 1.3.3.3), encoded by WP_038265414.1 or WP_038267924.1.
- 1.5 O2 + Protoporphyrinogen IX -> 3 H2O + Protoporphyrin in the cytosol. Protoporphyrinogen oxidase (aerobic) (EC 1.3.3.4), encoded by WP_038262703.1 or WP_038262955.1.
- 3 Fumarate + Protoporphyrinogen IX -> Protoporphyrin + 3 Succinate in the cytosol. Protoporphyrinogen oxidase (anaerobic) (EC 1.3.3.4), encoded by WP_038262955.1.
- 2 S-Adenosyl-L-methionine + Coproporphyrinogen III -> 2 CO2 + 2 5'-Deoxyadenosine + 2 L-Methionine + Protoporphyrinogen IX in the cytosol. Oxygen Independent coproporphyrinogen-III oxidase (EC 1.3.99.22), encoded by WP_038263325.1 or WP_038265362.1.
- L-Glutamate + 2-Oxo-3-hydroxy-4-phosphobutanoate <-> 2-Oxoglutarate + O-Phospho-4-hydroxy-L-threonine in the cytosol. O-Phospho-4-hydroxy-L-threonine:2-oxoglutarate aminotransferase (EC 2.6.1.52), encoded by WP_038269277.1.
- 2-Oxoglutarate + H+ + Isochorismate -> 2-succinyl-5-enolpyruvyl-6-hydroxy-3-cyclohexene-1-carboxylate + CO2 in the cytosol. 2-succinyl-5-enolpyruvyl-6-hydroxy-3-cyclohexene-1-carboxylate synthase (EC 2.2.1.9), encoded by WP_038261787.1.
- 2-succinyl-5-enolpyruvyl-6-hydroxy-3-cyclohexene-1-carboxylate -> 2-Succinyl-6-hydroxy-2,4-cyclohexadiene-1-carboxylate + Pyruvate in the cytosol. 2-succinyl-6-hydroxy-2,4-cyclohexadiene 1-carboxylate synthase (EC 4.2.99.20), encoded by WP_038261784.1.
- H2O + O-Phospho-4-hydroxy-L-threonine -> 4-Hydroxy-L-threonine + Phosphate in the cytosol. 4-Hydroxy-L-threonine synthase (EC 4.2.3.1), encoded by WP_038269687.1.
- 4-Hydroxy-L-threonine + ATP -> ADP + H+ + O-Phospho-4-hydroxy-L-threonine in the cytosol. 4-Hydroxy-L-threonine kinase (EC 2.7.1), encoded by WP_038269684.1.
- 2-Demethylmenaquinone 8 + S-Adenosyl-L-methionine -> S-Adenosyl-L-homocysteine + H+ + Menaquinone 8 in the cytosol. S-adenosylmethione:2-demethylmenaquinone methyltransferase, encoded by WP_038259705.1 or WP_038262302.1.
- 5-amino-1-(5-phospho-D-ribosyl)imidazole + H2O -> 4-Amino-2-methyl-5-phosphomethylpyrimidine + 2 Formate + 4 H+ in the cytosol. 4-amino-2-methyl-5-phosphomethylpyrimidine synthetase, encoded by WP_051502262.1.
- 4-Amino-2-methyl-5-phosphomethylpyrimidine + ATP -> 2-Methyl-4-amino-5-hydroxymethylpyrimidine diphosphate + ADP in the cytosol. Phosphomethylpyrimidine kinase (EC 2.7.4.7), encoded by WP_038269839.1.
- 2-Methyl-4-amino-5-hydroxymethylpyrimidine diphosphate + H2O -> 4-Amino-2-methyl-5-phosphomethylpyrimidine + H+ + Phosphate in the cytosol. 2-Methyl-4-amino-5-hydroxymethylpyrimidine diphosphatase, encoded by WP_038269898.1.
- 5-amino-1-(5-phospho-D-ribosyl)imidazole + H2O + NAD+ -> 4-Amino-2-methyl-5-phosphomethylpyrimidine + 2 Formate + 3 H+ + NADH in the cytosol. 4-amino-2-methyl-5-phosphomethylpyrimidine synthetase, encoded by WP_051502262.1.
- L-Aspartate + H+ -> Beta-Alanine + CO2 in the cytosol. Aspartate 1-decarboxylase (EC 4.1.1.15), encoded by WP_038263018.1.
- Beta-Alanine + ATP + (R)-Pantoate -> AMP + H+ + (R)-Pantothenate + Diphosphate in the cytosol. Pantothenate synthase (EC 6.3.2.1), encoded by WP_038269412.1.
- ATP + (R)-Pantothenate -> D-4'-Phosphopantothenate + ADP + H+ in the cytosol. Pantothenate kinase (EC 2.7.1.33), encoded by WP_038263853.1.
- D-4'-Phosphopantothenate + CTP + L-Cysteine -> N-((R)-4-Phosphopantothenoyl)-L-cysteine + CMP + H+ + Diphosphate in the cytosol. Phosphopantothenate-cysteine ligase (EC 6.3.2.5), encoded by WP_038263467.1 or WP_084766542.1.
- N-((R)-4-Phosphopantothenoyl)-L-cysteine + H+ -> CO2 + Pantetheine 4'-phosphate in the cytosol. Phosphopantothenoylcysteine decarboxylase (EC 4.1.1.36), encoded by WP_038263467.1 or WP_084766542.1.
- ATP + H+ + Pantetheine 4'-phosphate -> Dephospho-CoA + Diphosphate in the cytosol. Pantetheine-phosphate adenylyltransferase (EC 2.7.7.3), encoded by WP_038263488.1.
- ATP + Dephospho-CoA -> ADP + CoA + H+ in the cytosol. Dephospho-CoA kinase (EC 2.7.1.24), encoded by WP_038259305.1 or WP_038269998.1.
- L-Cysteine + Dethiobiotin -> L-Alanine + Biotin + 2 H+ in the cytosol. Biotin synthase (ala-L producing), encoded by WP_038262047.1.
- S-Adenosyl-L-methionine + Dethiobiotin + Sulfur -> Biotin + 5'-Deoxyadenosine + H+ + L-Methionine in the cytosol. Biotin synthase (EC 2.8.1.6), encoded by WP_038262047.1.
- ATP + Cobinamide + H+ <-> Adenosyl cobinamide + Inorganic triphosphate in the cytosol. Cobinamide adenyltransferase (EC 2.5.1.17), encoded by WP_038259940.1.
- ATP + Cob(I)alamin + H+ <-> Adenosylcobalamin + Inorganic triphosphate in the cytosol. Cob(I)alamin adenosyltransferase (EC 2.5.1.17), encoded by WP_038259940.1.
- ATP + Cobinamide + H2O -> Adenosyl cobinamide + Phosphate + Diphosphate in the cytosol. Cobinamide adenyltransferase, encoded by WP_038259940.1.
- ATP + Cob(I)alamin + H2O -> Adenosylcobalamin + Phosphate + Diphosphate in the cytosol. Cob(I)alamin adenosyltransferase (EC 2.5.1.17), encoded by WP_038259940.1.
- Chorismate -> 4-Hydroxybenzoate + Pyruvate in the cytosol. Chorismate pyruvate lyase (EC 4.1.3.40), encoded by WP_038260250.1.
- GTP + H2O -> Cyclic pyranopterin monophosphate + Diphosphate in the cytosol. Cyclic pyranopterin monophosphate synthase (EC 4.1.99.18), encoded by WP_038262030.1 and WP_038262033.1.
- D-Ribulose 5-phosphate -> 3,4-dihydroxy-2-butanone 4-phosphate + Formate + H+ in the cytosol. 3,4-Dihydroxy-2-butanone-4-phosphate synthase (EC 4.1.99.12), encoded by WP_038259825.1.
- 4-(1-D-Ribitylamino)-5-aminouracil + 3,4-dihydroxy-2-butanone 4-phosphate -> 6,7-Dimethyl-8-(1-D-ribityl)lumazine + 2 H2O + Phosphate in the cytosol. Riboflavin synthase (EC 2.5.1.78), encoded by WP_038263678.1.
- 2 6,7-Dimethyl-8-(1-D-ribityl)lumazine -> 4-(1-D-Ribitylamino)-5-aminouracil + Riboflavin in the cytosol. Riboflavin synthase (EC 2.5.1.9), encoded by WP_038262920.1.
- H+ + NADPH + Riboflavin -> NADP+ + Reduced riboflavin in the cytosol. Flavin reductase (EC 1.5.1.41), encoded by WP_038262942.1 or (WP_038269082.1 and WP_038269084.1).
- H+ + NADH + Riboflavin -> NAD+ + Reduced riboflavin in the cytosol. Flavin reductase (NAD) (EC 1.5.1.41), encoded by WP_038262942.1.
- ATP + Riboflavin -> ADP + FMN + H+ in the cytosol. Riboflavin kinase (EC 2.7.1.26), encoded by WP_038269714.1.
- ATP + FMN + H+ -> FAD + Diphosphate in the cytosol. FMN adenylyltransferase (EC 2.7.7.2), encoded by WP_038269714.1.
- FMN + H+ + NADH -> Reduced FMN + NAD+ in the cytosol. FMN reductase (EC 1.5.1.42), encoded by WP_038262942.1 or WP_038265092.1.
- FMN + H+ + NADPH -> Reduced FMN + NADP+ in the cytosol. FMN reductase (EC 1.5.1.39), encoded by WP_038262942.1 or (WP_038269082.1 and WP_038269084.1).
- 2,3-dihydroxybenzoylserine + H2O -> 2,3-Dihydroxybenzoate + L-Serine in the cytosol. 2,3-dihydroxybenzoylserine hydrolase, no gene assigned.
- 2,3-Dihydro-2,3-dihydroxybenzoate + NAD+ <-> 2,3-Dihydroxybenzoate + H+ + NADH in the cytosol. 2,3-dihydro-2,3-dihydroxybenzoate dehydrogenase (EC 1.3.1.28), encoded by WP_038262399.1 or WP_038264814.1.
- 2,3-Dihydroxybenzoate + ATP + H+ -> (2,3-Dihydroxybenzoyl)adenylate + Diphosphate in the cytosol. 2,3-dihydroxybenzoate adenylate synthase (EC 2.7.7.58), encoded by WP_038264808.1 or WP_038265144.1.
- 3 (2,3-Dihydroxybenzoyl)adenylate + 3 L-seryl-AMP -> 6 AMP + Enterochelin + 9 H+ in the cytosol. Enterochelin synthase, encoded by WP_038260154.1.
- 3 (2,3-Dihydroxybenzoyl)adenylate + 3 L-seryl-AMP -> 6 AMP + Enterochelin + 6 H+ in the cytosol. Enterochelin synthase, encoded by WP_038260154.1.
- 2,3-Dihydroxybenzoate + ATP -> (2,3-Dihydroxybenzoyl)adenylate + Diphosphate in the cytosol. 2,3-dihydroxybenzoate adenylate synthase (EC 2.7.7.58), encoded by WP_038264808.1.
- ATP + H+ + L-Serine <-> Diphosphate + L-seryl-AMP in the cytosol. (L-seryl)adenylate synthase, encoded by WP_038263013.1.
- D-Erythrose 4-phosphate + H2O + NAD+ <-> 4-Phospho-D-erythronate + 2 H+ + NADH in the cytosol. Erythrose 4-phosphate dehydrogenase (EC 1.2.1.72), encoded by WP_038261944.1 or WP_038270201.1.
- 4-Phospho-D-erythronate + NAD+ <-> H+ + NADH + 2-Oxo-3-hydroxy-4-phosphobutanoate in the cytosol. Erythronate 4-phosphate (4per) dehydrogenase (EC 1.1.1.290), encoded by WP_038264890.1.
- FAD + H+ + NADH -> FADH2 + NAD+ in the cytosol. FAD reductase (EC 1.5.1.45), encoded by WP_038261958.1 or WP_038262942.1.
- FAD + H+ + NADPH -> FADH2 + NADP+ in the cytosol. FAD reductase (EC 1.5.1.45), encoded by WP_038269082.1 and WP_038269084.1.
- FADH2 + 2 Fe3+ -> FAD + 2 Fe2+ + 2 H+ in the cytosol. Fe(III) reduction, encoded by WP_038262942.1.
- ATP + GDP -> AMP + H+ + Guanosine 3',5'-bis(diphosphate) in the cytosol. GDP diphosphokinase (EC 2.7.6.5), encoded by WP_038259289.1 or WP_038259330.1.
- H2O + Guanosine 3',5'-bis(diphosphate) -> GDP + Diphosphate in the cytosol. Guanosine-3',5'-bis(diphosphate) 3'-diphosphatase (EC 3.1.7.2), encoded by WP_038259330.1.
- Reduced glutathione + H2O -> Cys-Gly + L-Glutamate in the periplasm. Glutathione hydralase (periplasmic) (EC 3.4.19, 3.4.19.13), encoded by WP_038262891.1.
- GTP + H2O -> 2-Amino-4-hydroxy-6-(erythro-1,2,3-trihydroxypropyl)dihydropteridine triphosphate + Formate + H+ in the cytosol. GTP cyclohydrolase I (EC 3.5.4.16), encoded by WP_038264398.1.
- 2-Amino-4-hydroxy-6-(erythro-1,2,3-trihydroxypropyl)dihydropteridine triphosphate + H2O -> Dihydroneopterin monophosphate + H+ + Diphosphate in the cytosol. Dihydroneopterin triphosphate pyrophosphatase (EC 3.6.1.67), encoded by WP_038259852.1 or WP_038263297.1 or WP_038264617.1 or WP_038269370.1 or WP_038269990.1.
- Dihydroneopterin monophosphate + H2O -> Dihydroneopterin + Phosphate in the cytosol. Dihydroneopterin monophosphate dephosphorylase (EC 3.6.1.-), encoded by WP_038259852.1 or WP_038260445.1 or WP_038264617.1.
- Dihydroneopterin <-> 6-hydroxymethyl dihydropterin + Glycolaldehyde in the cytosol. Dihydroneopterin aldolase reversible (EC 4.1.2.25), encoded by WP_038259818.1.
- 6-hydroxymethyl dihydropterin + ATP -> 6-hydroxymethyl-dihydropterin pyrophosphate + AMP + H+ in the cytosol. 6-hydroxymethyl-dihydropterin pyrophosphokinase (EC 2.7.6.3), encoded by WP_038269431.1.
- GTP + 3 H2O -> 2,5-Diamino-6-(ribosylamino)-4-(3H)-pyrimidinone 5'-phosphate + Formate + 2 H+ + Diphosphate in the cytosol. GTP cyclohydrolase II (25drapp) (EC 3.5.4.25), encoded by WP_084766367.1.
- 2,5-Diamino-6-(ribosylamino)-4-(3H)-pyrimidinone 5'-phosphate + H+ + H2O -> 5-Amino-6-(5'-phosphoribosylamino)uracil + Ammonium in the cytosol. Diaminohydroxyphosphoribosylaminopryrimidine deaminase (25drapp) (EC 3.5.4.26), encoded by WP_038262916.1.
- 5-Amino-6-(5'-phosphoribosylamino)uracil + H+ + NADPH -> 5-Amino-6-(5'-phosphoribitylamino)uracil + NADP+ in the cytosol. 5-amino-6-(5-phosphoribosylamino)uracil reductase (EC 1.1.1.193), encoded by WP_038262916.1.
- 5-Amino-6-(5'-phosphoribitylamino)uracil + H2O -> 4-(1-D-Ribitylamino)-5-aminouracil + Phosphate in the cytosol. Pyrimidine phosphatase (EC 3.1.3.-), encoded by WP_038260241.1.
- ATP + GTP -> AMP + Guanosine 3'-diphosphate 5'-triphosphate + H+ in the cytosol. GTP diphosphokinase (EC 2.7.6.5), encoded by WP_038259289.1.
- Guanosine 3'-diphosphate 5'-triphosphate + H2O -> GTP + Diphosphate in the cytosol. Guanosine 3'-diphosphate 5'-triphosphate 3'-diphosphatase (EC 3.1.7.2), encoded by WP_038259330.1.
- Guanosine 3'-diphosphate 5'-triphosphate + H2O -> H+ + Phosphate + Guanosine 3',5'-bis(diphosphate) in the cytosol. Guanosine-5'-triphosphate,3'-diphosphate diphosphatase (EC 3.6.1.40), encoded by WP_038268528.1 or WP_038269816.1.
- 4-Methyl-5-(2-hydroxyethyl)-thiazole + ATP -> 4-Methyl-5-(2-phosphoethyl)-thiazole + ADP + H+ in the cytosol. Hydroxyethylthiazole kinase (EC 2.7.1.50), no gene assigned.
- 4-Amino-5-hydroxymethyl-2-methylpyrimidine + ATP -> 4-Amino-2-methyl-5-phosphomethylpyrimidine + ADP + H+ in the cytosol. Hydroxymethylpyrimidine kinase (ATP) (EC 2.7.1.49), encoded by WP_038262660.1 or WP_038265708.1 or WP_038269839.1.
- Chorismate <-> Isochorismate in the cytosol. Isochorismate synthase (EC 5.4.4.2), encoded by WP_038261790.1 or WP_038264805.1.
- H2O + Isochorismate -> 2,3-Dihydro-2,3-dihydroxybenzoate + Pyruvate in the cytosol. Isochorismatase (EC 3.3.2.1), encoded by WP_038264811.1.
- ATP + Lipoate -> Lipoyl-AMP + Diphosphate in the cytosol. Lipoate-ATP adenylate transferase (EC 2.7.7.63), encoded by WP_038259532.1.
- Lipoyl-AMP -> AMP + Lipoate (protein bound) in the cytosol. Lipoyl-adenylate protein ligase, encoded by WP_038259532.1.
- H+ + Octanoyl-ACP (n-C8:0ACP) -> Acyl carrier protein + Octanoate (protein bound) in the cytosol. Lipoyl(octanoyl) transferase, encoded by WP_038260123.1.
- 3-Methyl-2-oxobutanoate + H2O + 5,10-Methylenetetrahydrofolate -> 2-Dehydropantoate + 5,6,7,8-Tetrahydrofolate in the cytosol. 3-methyl-2-oxobutanoate hydroxymethyltransferase (EC 2.1.2.11), encoded by WP_038269413.1.
- 2-Dehydropantoate + H+ + NADPH -> NADP+ + (R)-Pantoate in the cytosol. 2-dehydropantoate 2-reductase (EC 1.1.1.169), encoded by WP_038262162.1 or WP_038268535.1.
- H2O + NAD+ -> AMP + 2 H+ + NMN in the cytosol. NAD diphosphatase (EC 3.6.1.9), encoded by WP_038260758.1 or WP_038265108.1.
- ATP + H+ + NMN -> NAD+ + Diphosphate in the cytosol. Nicotinamide-nucleotide adenylyltransferase (EC 2.7.7.18), encoded by WP_038269665.1 or WP_051502220.1.
- ATP + NAD+ -> ADP + H+ + NADP+ in the cytosol. NAD kinase (EC 2.7.1.23), encoded by WP_038259649.1.
- H2O + NAD+ -> ADPribose + H+ + Nicotinamide in the cytosol. NAD nucleosidase (EC 3.5.1.-), no gene assigned.
- H2O + Nicotinamide -> Nicotinate + Ammonium in the cytosol. Nicotinamidase (EC 3.5.1.19), encoded by WP_038270193.1.
- ATP + H2O + Nicotinate + 5-Phospho-alpha-D-ribose 1-diphosphate -> ADP + Nicotinate D-ribonucleotide + Phosphate + Diphosphate in the cytosol. Nicotinic acid mononucleotide pyrophosphorylase (EC 6.3.4.21), encoded by WP_038269300.1.
- ATP + Deamino-NAD+ + Ammonium -> AMP + H+ + NAD+ + Diphosphate in the cytosol. NAD synthase (nh3) (EC 6.3.1.5), encoded by WP_038267818.1.
- H2O + NMN -> Phosphate + N Ribosylnicotinamide C11H15N2O5 in the extracellular space. Nmn hydrolysis (EC 3.1.3.5), encoded by WP_038269079.1 or WP_038269084.1.
- ATP + H+ + Octanoate (n-C8:0) -> AMP + Octanoate (protein bound) + Diphosphate in the cytosol. Octanoate non-lipoylated apo domain ligase, encoded by WP_038259532.1.
- ATP + Pyridoxamine -> ADP + H+ + Pyridoxamine 5'-phosphate in the cytosol. Pyridoxamine kinase (EC 2.7.1.35), encoded by WP_038265708.1.
- ATP + N Ribosylnicotinamide C11H15N2O5 -> ADP + H+ + NMN in the cytosol. Ribosylnicotinamide kinase (EC 2.7.1.22), encoded by WP_038269665.1.
- ATP + Thiamin -> ADP + H+ + Thiamin monophosphate in the cytosol. Thiamine kinase (EC 2.7.1.89), no gene assigned.
- S-Adenosyl-L-methionine + NADPH + L-Tyrosine -> P-Cresol + 5'-Deoxyadenosine + Dehydroglycine + H+ + L-Methionine + NADP+ in the cytosol. Tyrosine lyase (EC 4.1.99.19), encoded by WP_038260691.1.